FAD biosynthesis in Deinococcus maricopensis DSM 21211

Class: Cofactor biosynthesis. Proteins placed by automatic annotation (unreviewed entries).

Sub-pathway: FAD from FMN
Step 1 of 1: FAD synthase (EC 2.7.7.2); riboflavin kinase (EC 2.7.1.26). Genes: Deima_1641 (E8U8A1)
  FMN + ATP + H(+) = FAD + diphosphate [RHEA:17237]
  riboflavin + ATP = FMN + ADP + H(+) [RHEA:14357]
